Pathway: Streptomycin biosynthesis - Thiorhodovibrio winogradskyi
KEGG pathway twg00521
Organism: Thiorhodovibrio winogradskyi (Prokaryotes > Bacteria > other Gammaproteobacteria > Thiorhodovibrio)
Projected from a reference pathway through KEGG orthologs, so not all of it need apply to this organism.
Class: Metabolism > Biosynthesis of other secondary metabolites

## dTDP-L-Rha biosynthesis, Glc-1P => dTDP-L-Rha (module M00793, complete in this genome)
Step 1: D-Glucose 1-phosphate => dTDP-glucose. dTTP + D-Glucose 1-phosphate <=> Diphosphate + dTDP-glucose (R02328, EC 2.7.7.24). Catalysed by glucose-1-phosphate thymidylyltransferase: rmlA2 (Thiowin_02266).
Step 2: dTDP-glucose => dTDP-4-oxo-6-deoxy-D-glucose. dTDP-glucose <=> dTDP-4-oxo-6-deoxy-D-glucose + H2O (R06513, EC 4.2.1.46). Catalysed by dTDP-glucose 4,6-dehydratase: rffG_1 (Thiowin_02267).
Step 3: dTDP-4-oxo-6-deoxy-D-glucose <=> dTDP-4-dehydro-beta-L-rhamnose (R06514, EC 5.1.3.13). Catalysed by dTDP-4-dehydrorhamnose 3,5-epimerase: rmlC (Thiowin_00244), rfbC (Thiowin_02265).
Step 4: dTDP-4-dehydro-beta-L-rhamnose => dTDP-L-rhamnose. dTDP-L-rhamnose + NADP+ <=> dTDP-4-dehydro-beta-L-rhamnose + NADPH + H+ (R02777, EC 1.1.1.133). Catalysed by dTDP-4-dehydrorhamnose reductase: rfbD (Thiowin_02151).

## Further reactions
* D-Glucose 1-phosphate <=> D-Glucose 6-phosphate (R08639, EC 5.4.2.2). Catalysed by phosphoglucomutase: pgm (Thiowin_04772); phosphomannomutase / phosphoglucomutase: algC (Thiowin_01166).
* 1D-myo-Inositol 3-phosphate => myo-Inositol. 1D-myo-Inositol 3-phosphate + H2O <=> myo-Inositol + Orthophosphate (R01187, EC 3.1.3.25). Catalysed by myo-inositol-1(or 4)-monophosphatase: suhB_1 (Thiowin_00264), suhB_2 (Thiowin_02302).
* D-Glucose => D-Glucose 6-phosphate. ATP + D-Glucose <=> ADP + D-Glucose 6-phosphate (R00299, EC 2.7.1.2). Catalysed by glucokinase: glk (Thiowin_00424).

## Modules complete in this genome
* dTDP-L-Rha biosynthesis, Glc-1P => dTDP-L-Rha (M00793)
